Organism: Mucor saturninus. Proteins placed by automatic annotation (unreviewed entries).

Sub-pathway: 5-aminolevulinate from glycine
Step 1 of 1: 5-aminolevulinate synthase (EC 2.3.1.37). Genes: INT47_001621 (A0A8H7RL80), INT47_002333 (A0A8H7UY03)
  succinyl-CoA + glycine + H(+) = 5-aminolevulinate + CO2 + CoA [RHEA:12921]

Sub-pathway: coproporphyrinogen-III from 5-aminolevulinate
Step 1 of 4: porphobilinogen synthase (EC 4.2.1.24). Genes: INT47_010802 (A0A8H7UZ17)
  2 5-aminolevulinate = porphobilinogen + 2 H2O + H(+) [RHEA:24064]
Step 4 of 4: uroporphyrinogen decarboxylase (EC 4.1.1.37). Genes: INT47_001463 (A0A8H7V4T5)
  uroporphyrinogen III + 4 H(+) = coproporphyrinogen III + 4 CO2 [RHEA:19865]
  uroporphyrinogen I + 4 H(+) = coproporphyrinogen I + 4 CO2 [RHEA:31239]

Sub-pathway: protoporphyrin-IX from protoporphyrinogen-IX
Step 1 of 1: protoporphyrinogen oxidase (EC 1.3.3.4). Genes: INT47_010609 (A0A8H7QV36), INT47_002632 (A0A8H7R6C7)
  protoporphyrinogen IX + 3 O2 = protoporphyrin IX + 3 H2O2 [RHEA:25576]

Not placed at a step:
Other members. Genes: INT47_006670 (A0A8H7QSI3), INT47_004059 (A0A8H7R5H7), INT47_007040 (A0A8H7R6I8), INT47_000521 (A0A8H7V1I0), INT47_008089 (A0A8H7V1M1)

Pathway: protoporphyrin-IX biosynthesis (porphyrin-containing compound metabolism) in Mucor saturninus.
